Phosphatidylcholine biosynthesis in Anhinga rufa

Class: Phospholipid metabolism. Proteins placed by automatic annotation (unreviewed entries).

Sub-pathway: phosphatidylcholine from phosphocholine
Step 1 of 2: choline-phosphate cytidylyltransferase (EC 2.7.7.15). Genes: Pcyt1a (ANHRUF_R02716, A0A7L3GMN6)
  phosphocholine + CTP + H(+) = CDP-choline + diphosphate [RHEA:18997]
